Phosphatidylethanolamine biosynthesis in Erythrobacter mangrovi

Class: Phospholipid metabolism. Proteins placed by automatic annotation (unreviewed entries).

Sub-pathway: phosphatidylethanolamine from CDP-diacylglycerol
Step 2 of 2: phosphatidylserine decarboxylase (EC 4.1.1.65). Genes: psd (HQR01_07300, A0A7D3X9M3)
  a 1,2-diacyl-sn-glycero-3-phospho-L-serine + H(+) = a 1,2-diacyl-sn-glycero-3-phosphoethanolamine + CO2 [RHEA:20828]
